A KEGG organism pathway
Organism: Sarcophilus harrisii (Tasmanian devil) (Eukaryotes > Animals > Mammals > other Metatheria)
The steps and any description are KEGG's general ones. This genome's genes are matched to them by orthology.

[Interactions and regulation (reference wiring, genes placed by orthology)]
* Saccharin sodium anhydrous/Acesulfame potassium (NF)/Cyclamate activates the complex of TAS1R3 + TAS1R2.
* The complex of TAS1R3 + TAS1R2 activates GNAT3/GNB3/GNG13.
* GNAT3/GNB3/GNG13 activates PLCB3 group (PLCB3, PLCB2, PLCB4, PLCB1) and PDE1B/PDE1C/PDE1A.
* PLCB3 group activates D-myo-Inositol 1,4,5-trisphosphate.
* D-myo-Inositol 1,4,5-trisphosphate activates ITPR3.
* Sucrose/D-Fructose/D-Glucose activates the complex of TAS1R3 + TAS1R2.
* D-Phenylalanine/D-Alanine/D-Serine activates the complex of TAS1R3 + TAS1R2.
* ADCY4/ADCY6/ADCY8 activates 3',5'-Cyclic AMP.
* 3',5'-Cyclic AMP activates PRKACA group (PRKACA, PRKACB, 100913731 [PKA], 100929360 [PKA]).
* TAS1R2 binds TAS1R3.
* Calcium cation activates TRPM5.
* SCN2A/SCN3A/SCN9A activates CALHM1.
* GMP activates GRM1/GRM4 and the complex of TAS1R1 + TAS1R3.
* The complex of TAS1R1 + TAS1R3 activates GNAT3/GNB3/GNG13.
* IMP activates GRM1/GRM4 and the complex of TAS1R1 + TAS1R3.
* L-Glutamate activates GRM1/GRM4 and the complex of TAS1R1 + TAS1R3.
* TAS1R1 binds TAS1R3.
* Acetylcholine activates CHRM3.
* CHRM3 indirectly activates CALHM1.
* ATP activates P2RX2, P2RX3, P2RY1 and P2RY4.
* Hydrochloric acid activates the complex of PKD2L1 + PKD1L3.
* Citrate activates the complex of PKD2L1 + PKD1L3.
* (S)-Malate activates the complex of PKD2L1 + PKD1L3.
* PKD1L3 binds PKD2L1.
* 4-Aminobutanoate activates GABBR1/GABBR2 and GABRA1 group (GABRA1, GABRA5, GABRA6, GABRA4, GABRA2, GABRA3).
* Serotonin activates HTR1E group (HTR1E, HTR1A, HTR1D, HTR1B, HTR1F).
* Serotonin activates HTR3B group (HTR3B, HTR3A, 116423488 [HTR3], 116423671 [HTR3]) by binding.

[Genes]
* 100913731: cAMP-dependent protein kinase catalytic subunit alpha-like [K04345; EC 2.7.11.11]
* GABRA1 (100913827): gamma-aminobutyric acid receptor subunit alpha-1 [K05175]
* HTR3B (100914027): 5-hydroxytryptamine receptor 3B [K04819]
* 100914400: taste receptor type 2 member 3-like [K08474]
* CALHM1 (100914669): calcium homeostasis modulator protein 1 [K19738]
* GNB3 (100914745): guanine nucleotide-binding protein G(I)/G(S)/G(T) subunit beta-3 [K07825]
* HTR1E (100914839): 5-hydroxytryptamine receptor 1E [K04153]
* GABBR1 (100914912): gamma-aminobutyric acid type B receptor subunit 1 isoform X1 [K04615]
* PRKACA (100915481): cAMP-dependent protein kinase catalytic subunit alpha [K04345; EC 2.7.11.11]
* GABBR2 (100915569): gamma-aminobutyric acid type B receptor subunit 2 [K04615]
* GABRA5 (100916198): gamma-aminobutyric acid receptor subunit alpha-5 [K05175]
* CHRM3 (100916387): muscarinic acetylcholine receptor M3 [K04131]
* GNAT3 (100916482): guanine nucleotide-binding protein G(t) subunit alpha-3 [K19729]
* 100916742: taste receptor type 2 member 134-like [K08474]
* ITPR3 (100916996): inositol 1,4,5-trisphosphate receptor type 3 isoform X2 [K04960]
* SCN2A (100917320): sodium channel protein type 2 subunit alpha isoform X2 [K04834]
* TAS1R2 (100917943): LOW QUALITY PROTEIN: taste receptor type 1 member 2 [K04625]
* P2RY1 (100918117): P2Y purinoceptor 1 [K04270]
* ENTPD2 (100918425): ectonucleoside triphosphate diphosphohydrolase 2 [K01509; EC 3.6.1.-]
* SCN3A (100918974): sodium channel protein type 3 subunit alpha isoform X1 [K04836]
* 100919079: taste receptor type 2 member 7-like [K08474]
* 100919087: taste receptor type 2 member 39-like [K08474]
* GRM4 (100919335): metabotropic glutamate receptor 4 isoform X1 [K04607]
* TAS2R40 (100919350): taste receptor type 2 member 40 [K08474]
* GRM1 (100919608): metabotropic glutamate receptor 1 isoform X1 [K04603]
* 100919698: acid-sensing ion channel 2 [K04828]
* SCN9A (100919755): sodium channel protein type 9 subunit alpha isoform X1 [K04841]
* SCNN1A (100920053): amiloride-sensitive sodium channel subunit alpha isoform X2 [K04824]
* ADCY4 (100920243): adenylate cyclase type 4 isoform X1 [K08044; EC 4.6.1.1]
* TAS2R60 (100920402): taste receptor type 2 member 60 [K08474]
* PDE1B (100920837): calcium/calmodulin-dependent 3',5'-cyclic nucleotide phosphodiesterase 1B isoform X1 [K13755; EC 3.1.4.17]
* 100921185: taste receptor type 2 member 41-like [K08474]
* HCN4 (100921984): LOW QUALITY PROTEIN: potassium/sodium hyperpolarization-activated cyclic nucleotide-gated channel 4 [K04957]
* HTR1A (100922195): 5-hydroxytryptamine receptor 1A [K04153]
* 100922738: taste receptor type 2 member 7-like [K08474]
* HTR1D (100922896): 5-hydroxytryptamine receptor 1D isoform X1 [K04153]
* PLCB3 (100922938): 1-phosphatidylinositol 4,5-bisphosphate phosphodiesterase beta-3 [K05858; EC 3.1.4.11]
* 100923000: taste receptor type 2 member 7-like [K08474]
* HTR1B (100923440): 5-hydroxytryptamine receptor 1B [K04153]
* 100923522: LOW QUALITY PROTEIN: taste receptor type 2 member 7-like [K08474]
* ADCY8 (100923926): adenylate cyclase type 8 isoform X1 [K08048; EC 4.6.1.1]
* 100924049: taste receptor type 2 member 7-like [K08474]
* PDE1C (100924108): calcium/calmodulin-dependent 3',5'-cyclic nucleotide phosphodiesterase 1C isoform X1 [K13755; EC 3.1.4.17]
* 100924315: taste receptor type 2 member 10-like [K08474]
* TAS2R1 (100924802): LOW QUALITY PROTEIN: taste receptor type 2 member 1 [K08474]
* TAS1R1 (100924912): taste receptor type 1 member 1 [K04624]
* CACNA1A (100925240): voltage-dependent P/Q-type calcium channel subunit alpha-1A isoform X1 [K04344]
* TRPM5 (100925910): transient receptor potential cation channel subfamily M member 5 [K04980]
* PDE1A (100926211): calcium/calmodulin-dependent 3',5'-cyclic nucleotide phosphodiesterase 1A isoform X1 [K13755; EC 3.1.4.17]
* 100926503: voltage-dependent L-type calcium channel subunit alpha-1C isoform X1 [K04850]
* GNG13 (100927581): guanine nucleotide-binding protein G(I)/G(S)/G(O) subunit gamma-13 [K04547]
* PKD1L3 (100927647): polycystic kidney disease protein 1-like 3 [K04989]
* PLCB2 (100929015): 1-phosphatidylinositol 4,5-bisphosphate phosphodiesterase beta-2 isoform X1 [K05858; EC 3.1.4.11]
* P2RX3 (100929173): P2X purinoceptor 3 [K05217]
* HTR1F (100929316): 5-hydroxytryptamine receptor 1F [K04153]
* 100929360: cAMP-dependent protein kinase catalytic subunit alpha [K04345; EC 2.7.11.11]
* SCNN1B (100929720): amiloride-sensitive sodium channel subunit beta [K04825]
* P2RX2 (100930241): P2X purinoceptor 2 isoform X1 [K05216]
* GABRA6 (100930316): gamma-aminobutyric acid receptor subunit alpha-6 isoform X1 [K05175]
* SCNN1G (100931556): amiloride-sensitive sodium channel subunit gamma [K04827]
* 100932007: taste receptor type 2 member 7-like [K08474]
* TAS1R3 (100932344): taste receptor type 1 member 3 [K04626]
* ADCY6 (100932634): adenylate cyclase type 6 isoform X1 [K08046; EC 4.6.1.1]
* 100933078: taste receptor type 2 member 3-like [K08474]
* P2RY4 (100933263): P2Y purinoceptor 4 [K04271]
* GABRA4 (100933507): gamma-aminobutyric acid receptor subunit alpha-4 [K05175]
* TAS2R4 (100933599): taste receptor type 2 member 4 [K08474]
* HTR3A (100933646): 5-hydroxytryptamine receptor 3A [K04819]
* PKD2L1 (100933705): polycystic kidney disease 2-like 1 protein isoform X1 [K04990]
* PLCB4 (100934049): 1-phosphatidylinositol 4,5-bisphosphate phosphodiesterase beta-4 isoform X1 [K05858; EC 3.1.4.11]
* 100934117: taste receptor type 2 member 3-like [K08474]
* PRKACB (100934183): cAMP-dependent protein kinase catalytic subunit beta isoform X2 [K04345; EC 2.7.11.11]
* PLCB1 (100934311): 1-phosphatidylinositol 4,5-bisphosphate phosphodiesterase beta-1 isoform X1 [K05858; EC 3.1.4.11]
* KCNK5 (100934791): potassium channel subfamily K member 5 [K04916]
* TAS2R38 (100934898): taste receptor type 2 member 38 [K08474]
* GABRA2 (100934902): gamma-aminobutyric acid receptor subunit alpha-2 [K05175]
* GABRA3 (100934914): gamma-aminobutyric acid receptor subunit alpha-3 [K05175]
* 116423488: 5-hydroxytryptamine receptor 3C-like [K04819]
* 116423671: 5-hydroxytryptamine receptor 3C-like [K04819]

[Compounds on the reference map, across all species]
ATP; ADP; AMP; L-Glutamate; D-Glucose; Calcium cation; H+; Sucrose; D-Fructose; IMP; D-Alanine; GMP; (S)-Malate; Citrate; Maltose; Potassium cation; 4-Aminobutanoate; L-Noradrenaline; 3',5'-Cyclic AMP; D-Serine; Serotonin; D-myo-Inositol 1,4,5-trisphosphate; Hydrochloric acid; Sodium cation; Salicin; Acetylcholine; D-Phenylalanine; Quinine; Aspartame; Saccharin; Saccharin sodium anhydrous; Cyclamate

Name of this pathway: Taste transduction - Sarcophilus harrisii (Tasmanian devil)
KEGG pathway shr04742
Class: Organismal Systems > Sensory system

Five basic tastes are recognized by humans and most other animals - bitter, sweet, sour, salty and umami. In vertebrates, taste stimuli are detected by taste receptor cells (TRCs). At least three distinct cell types are found in mammalian taste buds : type I cells, type II cells, and type III cells. Type I cells express epithelial sodium channel (ENaC) and are considered to be the major mediator of perception of low salt. In type II cells, transduction of bitter, sweet and umami is mediated by a canonical PLC-beta/IP3-signaling cascade, which culminates in the opening of the TRPM5 ion channel. This produces a depolarization that may allow CALMH1 channels to open and release ATP, which serves as a neurotransmitter to activate closely associated nerve afferents expressing P2X2, P2X3 receptors and adjacent type III cells expressing P2Y4 receptors. Type II taste cells also secrete acetylcholine (ACh) that appears to stimulate muscarinic receptors, specifically M3, on the same or neighboring Type II cells. This muscarinic feedback augments taste-evoked release of ATP. In type III cells, sour taste is initiated when protons enter through apically located proton-selective ion channels: polycystic kidney disease 2-like 1 protein (PKD2L1) and polycystic kidney disease 1-like 3 protein (PKD1L3) channels. Weak acids may also activate sour cells by penetrating the cell membrane and leading to closure of resting K+ channels and membrane depolarization. Further, voltage-gated Ca2+ channels are activated and release vesicular serotonin (5-HT), norepinephrine (NE) and gamma-aminobutyric acid (GABA). 5-HT and GABA provide negative paracrine feedback onto receptor cells by activating 5-HT1A and GABAA, GABAB receptors, respectively. 5-HT also functions as a transmitter between presynaptic cells and the sensory afferent.

[Related pathways]
* Calcium signaling pathway
